One subsystem of AGORA2 Bacillus firmus DS1, a genome-scale metabolic model of Bacillus firmus DS1, version 2.01: 3 reactions and 4 genes.

1. Dimethylallyltranstransferase, EC 2.5.1.1
   Dimethylallyl diphosphate + Isopentenyl diphosphate => Geranyl diphosphate + Diphosphate  (cytosol)
   Genes: unknown genes and g.209412.CDS.2573 and unknown gene

2. Geranyltranstransferase, EC 2.5.1.10
   Geranyl diphosphate + Isopentenyl diphosphate => Farnesyl diphosphate + Diphosphate  (cytosol)
   Genes: unknown gene and g.209412.CDS.2573 and unknown genes

3. Farnesyltranstransferase, EC 2.5.1.29
   Farnesyl diphosphate + Isopentenyl diphosphate => 2-trans,6-trans,10-trans-geranylgeranyl diphosphate(3-) + Diphosphate  (cytosol)
   Genes: g.209412.CDS.2155 or g.209412.CDS.2065 or g.209412.CDS.2513

Subsystem: Cholesterol metabolism